S-adenosyl-L-methionine biosynthesis in Acidianus ambivalens

Class: Amino-acid biosynthesis. Proteins placed by automatic annotation (unreviewed entries).

Sub-pathway: S-adenosyl-L-methionine from L-methionine
Step 1 of 1: methionine adenosyltransferase (EC 2.5.1.6). Genes: mat (D1866_10755, A0A650CWY8)
  L-methionine + ATP + H2O = S-adenosyl-L-methionine + phosphate + diphosphate [RHEA:21080]
